Pathway: Glyoxylate and dicarboxylate metabolism - Rhodomicrobium vannielii
KEGG pathway rva00630
Organism: Rhodomicrobium vannielii (Prokaryotes > Bacteria > Alphaproteobacteria > Rhodomicrobium)
Projected from a reference pathway through KEGG orthologs, so not all of it need apply to this organism.
Class: Metabolism > Carbohydrate metabolism

Propanoyl-CoA metabolism, propanoyl-CoA => succinyl-CoA (module M00741, complete in this genome)
1) Propanoyl-CoA => (S)-Methylmalonyl-CoA. ATP + Propanoyl-CoA + HCO3- <=> ADP + Orthophosphate + (S)-Methylmalonyl-CoA (R01859, EC 6.4.1.3). Catalysed by propionyl-CoA carboxylase alpha subunit: Rvan_2585; propionyl-CoA carboxylase beta subunit: Rvan_1148.
2) (S)-Methylmalonyl-CoA => (R)-Methylmalonyl-CoA. (R)-Methylmalonyl-CoA <=> (S)-Methylmalonyl-CoA (R02765, EC 5.1.99.1). Catalysed by methylmalonyl-CoA/ethylmalonyl-CoA epimerase: Rvan_3650.
3) (R)-Methylmalonyl-CoA <=> Succinyl-CoA (R00833, EC 5.4.99.2). Catalysed by methylmalonyl-CoA mutase: Rvan_2164, Rvan_2165.

Ethylmalonyl pathway (module M00373, partly present)
1) Acetyl-CoA => Acetoacetyl-CoA. 2 Acetyl-CoA <=> CoA + Acetoacetyl-CoA (R00238, EC 2.3.1.9). Catalysed by acetyl-CoA C-acetyltransferase: Rvan_0023, Rvan_0557, Rvan_0850, Rvan_3408.
2) Acetoacetyl-CoA => (R)-3-Hydroxybutanoyl-CoA. (R)-3-Hydroxybutanoyl-CoA + NADP+ <=> Acetoacetyl-CoA + NADPH + H+ (R01977, EC 1.1.1.36). Catalysed by acetoacetyl-CoA reductase: Rvan_0022.
3) (R)-3-Hydroxybutanoyl-CoA => Crotonoyl-CoA. (R)-3-Hydroxybutanoyl-CoA <=> Crotonoyl-CoA + H2O (R03027, EC 4.2.1.55). Catalysed by 3-hydroxybutyryl-CoA dehydratase: Rvan_1595.
4) Crotonoyl-CoA => (2S)-Ethylmalonyl-CoA. (2S)-Ethylmalonyl-CoA + NADP+ <=> Crotonoyl-CoA + CO2 + NADPH + H+ (R09291, EC 1.3.1.85). Catalysed by crotonyl-CoA carboxylase/reductase: Rvan_2964.
5) (2S)-Ethylmalonyl-CoA <=> (2R)-Ethylmalonyl-CoA (R09979, EC 5.1.99.1). Catalysed by methylmalonyl-CoA/ethylmalonyl-CoA epimerase: Rvan_3650.
6) (2R)-Ethylmalonyl-CoA <=> (2S)-Methylsuccinyl-CoA (R09292, EC 5.4.99.63). Catalysed by ethylmalonyl-CoA mutase: Rvan_1142.
7) (2S)-Methylsuccinyl-CoA => 2-Methylfumaryl-CoA. (2S)-Methylsuccinyl-CoA + Electron-transferring flavoprotein <=> 2-Methylfumaryl-CoA + Reduced electron-transferring flavoprotein (R09293, EC 1.3.8.12). Catalysed by (2S)-methylsuccinyl-CoA dehydrogenase: Rvan_2966.
8) 2-Methylfumaryl-CoA => L-erythro-3-Methylmalyl-CoA. L-erythro-3-Methylmalyl-CoA <=> 2-Methylfumaryl-CoA + H2O (R05076, EC 4.2.1.148). Catalysed by 2-methylfumaryl-CoA hydratase: Rvan_0096.
9) L-erythro-3-Methylmalyl-CoA => Propanoyl-CoA + Glyoxylate. Propanoyl-CoA + Glyoxylate <=> L-erythro-3-Methylmalyl-CoA (R00934, EC 4.1.3.24). Catalysed by malyl-CoA/(S)-citramalyl-CoA lyase: Rvan_1682.
10) Glyoxylate <=> L-Malyl-CoA. L-Malyl-CoA <=> Acetyl-CoA + Glyoxylate (R00473, EC 4.1.3.24). Catalysed by malyl-CoA/(S)-citramalyl-CoA lyase: Rvan_1682.
11) L-Malyl-CoA => (S)-Malate. Reaction R10612. No gene is listed for this step.
12) From the product of step 9: Propanoyl-CoA => (S)-Methylmalonyl-CoA. Reaction R01859 (Rvan_2585, Rvan_1148), as in step 1 of module M00741.
13) (S)-Methylmalonyl-CoA => (R)-Methylmalonyl-CoA. Reaction R02765 (Rvan_3650), as in step 2 of module M00741.
14) (R)-Methylmalonyl-CoA => Succinyl-CoA. Reaction R00833 (Rvan_2164, Rvan_2165), as in step 3 of module M00741.

Glyoxylate cycle (module M00012, partly present)
1) Acetyl-CoA + Oxaloacetate <=> Citrate. Citrate + CoA <=> Acetyl-CoA + H2O + Oxaloacetate (R00351, EC 2.3.3.1, 2.3.3.5). Catalysed by citrate synthase: Rvan_3206; 2-methylcitrate synthase: Rvan_1831.
2) Citrate <=> cis-Aconitate. Citrate <=> cis-Aconitate + H2O (R01325, EC 4.2.1.3). Catalysed by aconitate hydratase: Rvan_1154; aconitate hydratase 2 / 2-methylisocitrate dehydratase: Rvan_1988.
3) cis-Aconitate <=> Isocitrate. Isocitrate <=> cis-Aconitate + H2O (R01900, EC 4.2.1.3). Catalysed by aconitate hydratase: Rvan_1154; aconitate hydratase 2 / 2-methylisocitrate dehydratase: Rvan_1988.
4) Isocitrate => Glyoxylate. Reaction R00479. No gene is listed for this step.
5) Acetyl-CoA + Glyoxylate => (S)-Malate. (S)-Malate + CoA <=> Acetyl-CoA + H2O + Glyoxylate (R00472, EC 2.3.3.9). Catalysed by malate synthase: Rvan_1914. Alternatively: Reaction R00473 (Rvan_1682), as in step 10 of module M00373. Then: L-Malyl-CoA + H2O <=> (S)-Malate + CoA (R10612). No gene is listed for this reaction.
6) (S)-Malate <=> Oxaloacetate. (S)-Malate + NAD+ <=> Oxaloacetate + NADH + H+ (R00342, EC 1.1.1.37). Catalysed by malate dehydrogenase: Rvan_0646.

Further reactions
- D-Ribulose 1,5-bisphosphate => 2-Phosphoglycolate + 3-Phospho-D-glycerate. D-Ribulose 1,5-bisphosphate + Oxygen <=> 3-Phospho-D-glycerate + 2-Phosphoglycolate (R03140, EC 4.1.1.39). Catalysed by ribulose-bisphosphate carboxylase large chain: Rvan_0010, Rvan_1970; ribulose-bisphosphate carboxylase small chain: Rvan_0009.
- 2-Phosphoglycolate => Glycolate. 2-Phosphoglycolate + H2O <=> Glycolate + Orthophosphate (R01334, EC 3.1.3.18). Catalysed by phosphoglycolate phosphatase: Rvan_1617, Rvan_2136, Rvan_2437.
- Glycolate + Oxygen <=> Glyoxylate + Hydrogen peroxide (R00475, EC 1.1.3.15). Catalysed by glycolate dehydrogenase FAD-linked subunit: Rvan_3241; glycolate dehydrogenase FAD-binding subunit: Rvan_3240; glycolate dehydrogenase iron-sulfur subunit: Rvan_3239.
- Hydrogen peroxide => Oxygen. 2 Hydrogen peroxide <=> Oxygen + 2 H2O (R00009, EC 1.11.1.6). Catalysed by catalase: Rvan_0122, Rvan_0297.
- Glycine => L-Serine. 5,10-Methylenetetrahydrofolate + Glycine + H2O <=> Tetrahydrofolate + L-Serine (R00945, EC 2.1.2.1). Catalysed by glycine hydroxymethyltransferase: Rvan_0739.
- Hydroxypyruvate => D-Glycerate. D-Glycerate + NAD+ <=> Hydroxypyruvate + NADH + H+ (R01388, EC 1.1.1.26). Catalysed by glyoxylate reductase: Rvan_2261.
- Glycine => Ammonia. Glycine + Tetrahydrofolate + NAD+ <=> 5,10-Methylenetetrahydrofolate + Ammonia + CO2 + NADH + H+ (R01221, EC 1.4.1.27). Catalysed by glycine cleavage system P protein (glycine dehydrogenase) subunit 1: Rvan_0031; glycine cleavage system P protein (glycine dehydrogenase) subunit 2: Rvan_0030; dihydrolipoyl dehydrogenase: Rvan_0653, Rvan_1330; glycine cleavage system T protein (aminomethyltransferase): Rvan_0033; glycine cleavage system H protein: Rvan_0032.
- Glycolate => Glyoxylate. Glycolate + Acceptor <=> Glyoxylate + Reduced acceptor (R00476, EC 1.1.99.14). Catalysed by glycolate dehydrogenase FAD-linked subunit: Rvan_3241; glycolate dehydrogenase FAD-binding subunit: Rvan_3240; glycolate dehydrogenase iron-sulfur subunit: Rvan_3239.
- Glycolate <=> Glyoxylate. Glycolate + NAD+ <=> Glyoxylate + NADH + H+ (R00717, EC 1.1.1.26). Catalysed by glyoxylate reductase: Rvan_2261.
- L-Glutamate => L-Glutamine. ATP + L-Glutamate + Ammonia <=> ADP + Orthophosphate + L-Glutamine (R00253, EC 6.3.1.2). Catalysed by glutamine synthetase: Rvan_0546, Rvan_2157.
- D-Glycerate => 2-Phospho-D-glycerate. D-Glycerate + ATP <=> 2-Phospho-D-glycerate + ADP (R08572, EC 2.7.1.165). Catalysed by glycerate 2-kinase: Rvan_0616.
- Acetate => Acetyl-CoA. ATP + Acetate + CoA <=> AMP + Diphosphate + Acetyl-CoA (R00235, EC 6.2.1.1). Catalysed by acetyl-CoA synthetase: Rvan_1667, Rvan_3597.
- 4-Hydroxy-2-oxoglutarate <=> Pyruvate + Glyoxylate (R00470, EC 4.1.3.42). Catalysed by 2-dehydro-3-deoxyphosphogluconate aldolase / (4S)-4-hydroxy-2-oxoglutarate aldolase: Rvan_3108.
- N-Formylderivatives => Formate. 10-Formyltetrahydrofolate + H2O <=> Formate + Tetrahydrofolate (R00944, EC 3.5.1.10). Catalysed by formyltetrahydrofolate deformylase: Rvan_1273.

Modules complete in this genome
- Propanoyl-CoA metabolism, propanoyl-CoA => succinyl-CoA (M00741)
- Glycine cleavage system (M00621)
